Heme O biosynthesis in Solemya elarraichensis gill symbiont

Class: Porphyrin-containing compound metabolism. Proteins placed by automatic annotation (unreviewed entries).

Sub-pathway: heme O from protoheme
Step 1 of 1: heme o synthase (EC 2.5.1.141). Genes: cyoE (BOW52_04575, A0A1T2L8N1)
  heme b + (2E,6E)-farnesyl diphosphate + H2O = Fe(II)-heme o + diphosphate [RHEA:28070]
